Organism: Citrullus lanatus subsp. vulgaris cv. Charleston Gray
Source: WatermelonCyc enzyme list, placed on PMN pathways by enzyme name (computationally predicted pathway/genome database)

Reactions in order:
1. CMP-3-deoxy-β-D-manno-octulosonate + lipid IVA (E. coli) => α-Kdo-(2→6)-lipid IVA (E. coli) + CMP + H+ (EC 2.4.99.12)
   enzyme: 3-deoxy-D-manno-octulosonic acid transferase, encoded by CLCG04G009690
2. CMP-3-deoxy-β-D-manno-octulosonate + α-Kdo-(2→6)-lipid IVA (E. coli) => α-Kdo-(2->4)-α-Kdo-(2->6)-lipid IVA (E. coli) + CMP + H+ (EC 2.4.99.13)
   enzyme: KDO transferase, encoded by CLCG04G009690

Genes (1): CLCG04G009690

This is the pathway Kdo transfer to lipid IVA I

Identifier: KDOSYN-PWY
Pathway class: Kdo Transfer to Lipid IVA
Linked pathways: lipid A disaccharide (E. coli) -> lipid IVA biosynthesis; α-Kdo-(2->4)-α-Kdo-(2->6)-lipid IVA (E. coli) -> (Kdo)2-lipid A biosynthesis (E. coli); CMP-3-deoxy-β-D-manno-octulosonate -> CMP-3-deoxy-D-manno-octulosonate biosynthesis; lipid IVA (E. coli) -> lipid IVA biosynthesis
Evidence in the reference record: experimental
